Organism: Acetomicrobium mobile DSM 13181. Proteins placed by automatic annotation (unreviewed entries).

Sub-pathway: L-threonine from L-aspartate
Step 1 of 5: aspartate kinase (EC 2.7.2.4). Genes: Anamo_0415 (I4BUW4), Anamo_0978 (I4BWE6)
  L-aspartate + ATP = 4-phospho-L-aspartate + ADP [RHEA:23776]
Step 2 of 5: aspartate-semialdehyde dehydrogenase (EC 1.2.1.11). Genes: asd (Anamo_0416, I4BUW5)
  L-aspartate 4-semialdehyde + phosphate + NADP(+) = 4-phospho-L-aspartate + NADPH + H(+) [RHEA:24284]
Step 3 of 5: homoserine dehydrogenase (EC 1.1.1.3). Genes: Anamo_0083 (I4BTZ8), Anamo_1839 (I4BYR8)
  L-homoserine + NADP(+) = L-aspartate 4-semialdehyde + NADPH + H(+) [RHEA:15761]
Step 4 of 5: homoserine kinase (EC 2.7.1.39). Genes: thrB (Anamo_0414, I4BUW3)
  L-homoserine + ATP = O-phospho-L-homoserine + ADP + H(+) [RHEA:13985]
Step 5 of 5: threonine synthase (EC 4.2.3.1). Genes: Anamo_0413 (I4BUW2), Anamo_1362 (I4BXG4)
  O-phospho-L-homoserine + H2O = L-threonine + phosphate [RHEA:10840]

Not placed at a step:
Other members. Genes: Anamo_1722 (I4BYF7)

Pathway: L-threonine biosynthesis (amino-acid biosynthesis) in Acetomicrobium mobile DSM 13181.
